Organism: Rhodinocichla rosea. Proteins placed by automatic annotation (unreviewed entries).

Member: ceramidase (EC 3.5.1.23). Genes: Acer2 (RHOROS_R13281, A0A7K8S027), Acer3 (RHOROS_R04239, A0A7K8S4G6), Acer1 (RHOROS_R02928, A0A7K8S964)
  an N-acylsphing-4-enine + H2O = sphing-4-enine + a fatty acid [RHEA:20856]
  N-(9Z-octadecenoyl)-sphing-4-enine + H2O = sphing-4-enine + (9Z)-octadecenoate [RHEA:41299]
  an N-acylsphinganine + H2O = sphinganine + a fatty acid [RHEA:33551]
Member. Genes: Cers6 (RHOROS_R12233, A0A7K8RE18), Cers3 (RHOROS_R07941, A0A7K8RE89), Cers4 (RHOROS_R03605, A0A7K8S3G6), Cers5 (RHOROS_R08588, A0A7K8S6N4), Cers2 (RHOROS_R08635, A0A7K8SBP2)
  sphinganine + octadecanoyl-CoA = N-(octadecanoyl)-sphinganine + CoA + H(+) [RHEA:36547]
Other members. Genes: Sptssb_1 (RHOROS_R09173, A0A7K8RDN6), Sptssb_0 (RHOROS_R07618, A0A7K8REA8)

Pathway: sphingolipid metabolism (lipid metabolism) in Rhodinocichla rosea.
